A KEGG organism pathway
Organism: Bacillus vallismortis (Prokaryotes > Bacteria > Bacilli > Bacillus)
Projected from a reference pathway through KEGG orthologs, so not all of it need apply to this organism.

Genes
B9C48_12665: protein translocase subunit SecDF [K12257]
B9C48_00650: preprotein translocase subunit SecE [K03073]
B9C48_15820: preprotein translocase subunit SecG [K03075]
B9C48_00830: preprotein translocase subunit SecY [K03076]
B9C48_12690: preprotein translocase subunit YajC [K03210]
B9C48_11295: OxaA precursor [K03217]
B9C48_19445: OxaA precursor [K03217]
B9C48_16655: preprotein translocase subunit SecA [K03070; EC 7.4.2.8]
B9C48_08060: signal recognition particle-docking protein FtsY [K03110]
B9C48_08075: signal recognition particle protein [K03106; EC 3.6.5.4]
B9C48_01495: twin-arginine translocase TatA/TatE family subunit [K03116]
B9C48_03180: twin-arginine translocase TatA/TatE family subunit [K03116]
B9C48_01500: twin-arginine translocase subunit TatC [K03118]
B9C48_03185: twin-arginine translocase subunit TatC [K03118]

The pathway described above: Bacterial secretion system - Bacillus vallismortis
KEGG pathway bvm03070
Class: Environmental Information Processing > Membrane transport
